Phytohormone action > strigolactone > perception and signal transduction > signal transducer (KUF1)
Acer truncatum, MapMan bin assignment (PLAZA 5.0)

Identifier: 11.9.2.4
Parent bin: Phytohormone action > strigolactone > perception and signal transduction

Genes assigned to this bin (1):
- Atru.chr6.2112
